Organism: Chondrus crispus
Source: MapMan bin assignment (Mercator4 X4, Ensembl Plants 39)

Plastidial pyruvate kinase (3):
- CHC_T00008482001 (pyruvate kinase)
- CHC_T00008530001 (pyruvate kinase)
- CHC_T00008652001 (pyruvate kinase I)

Plastidial pyruvate dehydrogenase complex (4):
- CHC_T00007488001 (hypothetical protein)
- CHC_T00008441001 (dihydrolipoamide dehydrogenase)
- pdhA (pyruvate dehydrogenase E1 component alpha subunit)
- pdhB (pyruvate dehydrogenase E1 component beta subunit)

Synthetase (1):
CHC_T00008320001

MapMan bin: Lipid metabolism > fatty acid synthesis > acetyl-CoA generation
Identifier: 5.1.3
Parent bin: Lipid metabolism > fatty acid synthesis
Child terms with annotated genes: Lipid metabolism > fatty acid synthesis > acetyl-CoA generation > plastidial pyruvate kinase (3); Lipid metabolism > fatty acid synthesis > acetyl-CoA generation > plastidial pyruvate dehydrogenase complex (4); Lipid metabolism > fatty acid synthesis > acetyl-CoA generation > acetyl-CoA synthetase (1)
